Organism: Coffea canephora
Source: MapMan bin assignment (PLAZA 5.0)

Protein (1):
Cc02_g23400

CCM maturation system (3):
Cc04_g07670, Cc06_g15250, Cc00_g20370

MapMan bin: Cellular respiration > oxidative phosphorylation > cytochrome c
Identifier: 2.4.4
Parent bin: Cellular respiration > oxidative phosphorylation
Child terms with annotated genes: Cellular respiration > oxidative phosphorylation > cytochrome c > cytochrome c protein (1); Cellular respiration > oxidative phosphorylation > cytochrome c > CCM cytochrome c maturation system (system I) (3)
